A KEGG organism pathway
Organism: Cupriavidus cauae (Prokaryotes > Bacteria > Betaproteobacteria > Cupriavidus)
Derived from the reference map by orthology, which does not show that the pathway is active here.

Reaction sequence 1
1. Phosphatidate => CDP-diacylglycerol. CTP + Phosphatidate <=> Diphosphate + CDP-diacylglycerol (R01799, EC 2.7.7.41). Catalysed by phosphatidate cytidylyltransferase: KZ686_12315, KZ686_23825.
2. CDP-diacylglycerol => Phosphatidylserine. CDP-diacylglycerol + L-Serine <=> CMP + Phosphatidylserine (R01800, EC 2.7.8.8). Catalysed by CDP-diacylglycerol---serine O-phosphatidyltransferase: pssA (KZ686_08550), KZ686_21370.
3. Phosphatidylserine => Phosphatidylethanolamine. Phosphatidylserine <=> Phosphatidylethanolamine + CO2 (R02055, EC 4.1.1.65). Catalysed by phosphatidylserine decarboxylase: KZ686_08545.

Further reactions
  Phosphatidylcholine => Phosphatidate. Phosphatidylcholine + H2O <=> Phosphatidate + Choline (R01310, EC 3.1.4.4). Catalysed by phospholipase D1/2: KZ686_19205.
  1,2-Diacyl-sn-glycerol => Phosphatidate. ATP + 1,2-Diacyl-sn-glycerol <=> ADP + Phosphatidate (R02240, EC 2.7.1.107). Catalysed by diacylglycerol kinase (ATP): KZ686_08490.
  Phosphatidylcholine => Choline phosphate + 1,2-Diacyl-sn-glycerol. Phosphatidylcholine + H2O <=> 1,2-Diacyl-sn-glycerol + Choline phosphate (R01312, EC 3.1.4.3). Catalysed by phospholipase C: KZ686_23780, KZ686_23935, KZ686_23940.
  sn-Glycero-3-phosphocholine => sn-Glycerol 3-phosphate + Choline. sn-Glycero-3-phosphocholine + H2O <=> Choline + sn-Glycerol 3-phosphate (R01030, EC 3.1.4.46). Catalysed by glycerophosphoryl diester phosphodiesterase: ugpQ (KZ686_12945), KZ686_00045.
  sn-Glycerol 3-phosphate <=> Glycerone phosphate. sn-Glycerol 3-phosphate + NAD+ <=> Glycerone phosphate + NADH + H+ (R00842, EC 1.1.1.94). Catalysed by glycerol-3-phosphate dehydrogenase (NAD(P)+): KZ686_05490.
  1-Acyl-sn-glycerol 3-phosphate => Phosphatidate. Phosphatidate + CoA <=> 1-Acyl-sn-glycerol 3-phosphate + Acyl-CoA (R02241, EC 2.3.1.51). Catalysed by 1-acyl-sn-glycerol-3-phosphate acyltransferase: KZ686_06685, KZ686_15540.
  sn-Glycerol 3-phosphate <=> Glycerone phosphate. sn-Glycerol 3-phosphate + NADP+ <=> Glycerone phosphate + NADPH + H+ (R00844, EC 1.1.1.94). Catalysed by glycerol-3-phosphate dehydrogenase (NAD(P)+): KZ686_05490.
  sn-Glycerol 3-phosphate <=> Glycerone phosphate. sn-Glycerol 3-phosphate + FAD <=> Glycerone phosphate + FADH2 (R00848, EC 1.1.5.3). Catalysed by glycerol-3-phosphate dehydrogenase: KZ686_13670, KZ686_23320.
  sn-Glycerol 3-phosphate => 1-Acyl-sn-glycerol 3-phosphate. Acyl phosphate + sn-Glycerol 3-phosphate <=> 1-Acyl-sn-glycerol 3-phosphate + Orthophosphate (R12241, EC 2.3.1.275). Catalysed by acyl phosphate:glycerol-3-phosphate acyltransferase: plsY (KZ686_15200).
  Phosphatidylethanolamine => Phosphatidate. Phosphatidylethanolamine + H2O <=> Ethanolamine + Phosphatidate (R02051, EC 3.1.4.4). Catalysed by phospholipase D1/2: KZ686_19205.
  Phosphatidylethanolamine => Ethanolamine phosphate + 1,2-Diacyl-sn-glycerol. Phosphatidylethanolamine + H2O <=> 1,2-Diacyl-sn-glycerol + Ethanolamine phosphate (R02052, EC 3.1.4.3). Catalysed by phospholipase C: KZ686_23780, KZ686_23935, KZ686_23940.
  Ethanolamine <=> Acetaldehyde. Ethanolamine <=> Acetaldehyde + Ammonia (R00749, EC 4.3.1.7). Catalysed by ethanolamine ammonia-lyase large subunit: KZ686_20535; ethanolamine ammonia-lyase small subunit: eutC (KZ686_20540).
  sn-Glycero-3-phosphoethanolamine => Ethanolamine + sn-Glycerol 3-phosphate. sn-Glycero-3-phosphoethanolamine + H2O <=> Ethanolamine + sn-Glycerol 3-phosphate (R01470, EC 3.1.4.46). Catalysed by glycerophosphoryl diester phosphodiesterase: ugpQ, KZ686_00045.
  CDP-diacylglycerol => Phosphatidylglycerophosphate. CDP-diacylglycerol + sn-Glycerol 3-phosphate <=> CMP + Phosphatidylglycerophosphate (R01801, EC 2.7.8.5). Catalysed by CDP-diacylglycerol---glycerol-3-phosphate 3-phosphatidyltransferase: pgsA (KZ686_13930).
  Phosphatidylglycerophosphate => Phosphatidylglycerol. Phosphatidylglycerophosphate + H2O <=> Phosphatidylglycerol + Orthophosphate (R02029, EC 3.1.3.27). Catalysed by phosphatidylglycerophosphatase A: KZ686_00995.
  Phosphatidylglycerol => 1,2-Diacyl-sn-glycerol + 1,2-Diacyl-sn-glycerol. Phosphatidylglycerol + H2O <=> 1,2-Diacyl-sn-glycerol + sn-Glycerol 3-phosphate (R02027, EC 3.1.4.3). Catalysed by phospholipase C: KZ686_23780, KZ686_23935, KZ686_23940.
  Phosphatidylglycerol => Cardiolipin. 2 Phosphatidylglycerol <=> Cardiolipin + Glycerol (R07390, EC 2.7.8.-). Catalysed by cardiolipin synthase A/B: clsB (KZ686_06090), cls (KZ686_06970), cls (KZ686_16595), clsB (KZ686_18930).
  Phosphatidylglycerol => Cardiolipin. Phosphatidylglycerol + Phosphatidylethanolamine <=> Cardiolipin + Ethanolamine (R11062, EC 2.7.8.-). Catalysed by cardiolipin synthase C: KZ686_11395, KZ686_16775.

Name of this pathway: Glycerophospholipid metabolism - Cupriavidus cauae
KEGG pathway ccax00564
Class: Metabolism > Lipid metabolism

Modules complete in this genome
  Phosphatidylethanolamine (PE) biosynthesis, PA => PS => PE (M00093)
